CDP-diacylglycerol biosynthesis in Methylorubrum populi BJ001

Class: Phospholipid metabolism. Proteins placed by automatic annotation (unreviewed entries).

Sub-pathway: CDP-diacylglycerol from sn-glycerol 3-phosphate
Step 3 of 3: phosphatidate cytidylyltransferase (EC 2.7.7.41). Genes: Mpop_2044 (B1ZLC6)
  a 1,2-diacyl-sn-glycero-3-phosphate + CTP + H(+) = a CDP-1,2-diacyl-sn-glycerol + diphosphate [RHEA:16229]
